Pathway: Sphingolipid metabolism - Tinamus guttatus (white-throated tinamou)
KEGG pathway tgt00600
Organism: Tinamus guttatus (white-throated tinamou) (Eukaryotes > Animals > Birds > Palaeognathae)
Derived from the reference map by orthology, which does not show that the pathway is active here.
Only part of this genome's gene assignments is listed here.
Class: Metabolism > Lipid metabolism

Sphingosine biosynthesis (module M00099, complete in this genome)
1. Palmitoyl-CoA => 3-Dehydrosphinganine. Palmitoyl-CoA + L-Serine <=> 3-Dehydrosphinganine + CoA + CO2 (R01281, EC 2.3.1.50). Catalysed by serine palmitoyltransferase: 104566982, SPTLC2 (104569414), 104570568, SPTLC3 (104578410).
2. 3-Dehydrosphinganine => Sphinganine. Sphinganine + NADP+ <=> 3-Dehydrosphinganine + NADPH + H+ (R02978, EC 1.1.1.102). Catalysed by 3-dehydrosphinganine reductase: KDSR (104580968).
3. Sphinganine => Dihydroceramide. Acyl-CoA + Sphinganine <=> CoA + Dihydroceramide (R06517, EC 2.3.1.291, 2.3.1.297, 2.3.1.298, 2.3.1.299). Catalysed by sphingoid base N-stearoyltransferase: CERS1 (104567883); sphingoid base N-palmitoyltransferase: CERS6 (104573584), CERS5 (104575197); very-long-chain ceramide synthase: CERS4 (104564580); very-long-chain ceramide synthase / ultra-long-chain ceramide synthase: CERS3 (104568858).
4. Dihydroceramide => N-Acylsphingosine. Dihydroceramide + 2 Ferrocytochrome b5 + Oxygen + 2 H+ <=> N-Acylsphingosine + 2 Ferricytochrome b5 + 2 H2O (R06519, EC 1.14.19.17). Catalysed by sphingolipid 4-desaturase/C4-monooxygenase: DEGS2 (104566208), DEGS1 (104570275).
5. N-Acylsphingosine => Sphingosine. N-Acylsphingosine + H2O <=> Fatty acid + Sphingosine (R01494, EC 3.5.1.23). Catalysed by alkaline ceramidase: ACER1 (104568045), ACER2 (104578609); acid ceramidase: ASAH1 (104576875); neutral ceramidase: ASAH2 (104577201).

Lactosylceramide biosynthesis (module M00066, complete in this genome)
1. N-Acylsphingosine => Glucosylceramide. UDP-glucose + N-Acylsphingosine <=> UDP + Glucosylceramide (R01497, EC 2.4.1.80). Catalysed by ceramide glucosyltransferase: UGCG (104565996).
2. Glucosylceramide => Lactosylceramide. Glucosylceramide + UDP-alpha-D-galactose <=> Lactosylceramide + UDP (R03354, EC 2.4.1.274). Catalysed by beta-1,4-galactosyltransferase 6: B4GALT6 (104567240); beta-1,4-galactosyltransferase 5: B4GALT5 (104573775).

Sulfoglycolipids biosynthesis, ceramide/1-alkyl-2-acylglycerol => sulfatide/seminolipid (module M00067, complete in this genome)
1. N-Acylsphingosine => Galactosylceramide. UDP-alpha-D-galactose + N-Acylsphingosine <=> UDP + Galactosylceramide (R01500, EC 2.4.1.47). Catalysed by ceramide galactosyltransferase: UGT8 (104569610), 104573043.
2. Galactosylceramide => Sulfatide. 3'-Phosphoadenylyl sulfate + Galactosylceramide <=> Adenosine 3',5'-bisphosphate + Sulfatide (R04017, EC 2.8.2.11). Catalysed by galactosylceramide sulfotransferase: GAL3ST1 (104571000).
3. New starting compound: 1-Alkyl-2-acylglycerol => Galactosyl-1-alkyl-2-acylglycerol. 1-Alkyl-2-acylglycerol + UDP-alpha-D-galactose <=> Galactosyl-1-alkyl-2-acylglycerol + UDP (R10804, EC 2.4.1.47). Catalysed by ceramide galactosyltransferase: UGT8, 104573043.
4. Galactosyl-1-alkyl-2-acylglycerol => Seminolipid. 3'-Phosphoadenylyl sulfate + Galactosyl-1-alkyl-2-acylglycerol <=> Adenosine 3',5'-bisphosphate + Seminolipid (R10805, EC 2.8.2.11). Catalysed by galactosylceramide sulfotransferase: GAL3ST1.

Further reactions
- Sphingosine 1-phosphate => Ethanolamine phosphate. Sphingosine 1-phosphate <=> Ethanolamine phosphate + Hexadecenal (R06516, EC 4.1.2.27). Catalysed by sphinganine-1-phosphate aldolase: SGPL1 (104576248).
- Dihydroceramide => Sphinganine. Dihydroceramide + H2O <=> Fatty acid + Sphinganine (R06518, EC 3.5.1.23). Catalysed by dihydroceramidase: ACER3 (104576312); acid ceramidase: ASAH1; neutral ceramidase: ASAH2.
- Sphinganine 1-phosphate => Ethanolamine phosphate. Sphinganine 1-phosphate <=> Ethanolamine phosphate + Hexadecanal (R02464, EC 4.1.2.27). Catalysed by sphinganine-1-phosphate aldolase: SGPL1.
- Sphinganine 1-phosphate => Sphinganine. Sphinganine 1-phosphate + H2O <=> Sphinganine + Orthophosphate (R06520, EC 3.1.3.4). Catalysed by phospholipid phosphatase: PLPP3 (104566121), PLPP1 (104579125), PLPP2 (104580095); sphingosine-1-phosphate phosphatase 1: SGPP1 (104575709); sphingosine-1-phosphate phosphotase 2: SGPP2 (104569001).
- Phytoceramide => Phytosphingosine. Phytoceramide + H2O <=> Fatty acid + Phytosphingosine (R06528, EC 3.5.1.23). Catalysed by acid ceramidase: ASAH1; neutral ceramidase: ASAH2.
- N-Acylsphingosine => Ceramide 1-phosphate. ATP + N-Acylsphingosine <=> ADP + Ceramide 1-phosphate (R01495, EC 2.7.1.138). Catalysed by ceramide kinase: CERK (104573955).
- Ceramide 1-phosphate => N-Acylsphingosine. Ceramide 1-phosphate + H2O <=> N-Acylsphingosine + Orthophosphate (R06522, EC 3.1.3.4). Catalysed by phospholipid phosphatase: PLPP3, PLPP1, PLPP2; sphingosine-1-phosphate phosphatase 1: SGPP1; sphingosine-1-phosphate phosphotase 2: SGPP2.
- Galactosylceramide => N-Acylsphingosine. Galactosylceramide + H2O <=> D-Galactose + N-Acylsphingosine (R03617, EC 3.2.1.46). Catalysed by galactosylceramidase: GALC (104577497).
- Sphingomyelin => N-Acylsphingosine. Sphingomyelin + H2O <=> N-Acylsphingosine + Choline phosphate (R02541, EC 3.1.4.12). Catalysed by sphingomyelin phosphodiesterase 2: SMPD2 (104579059); sphingomyelin phosphodiesterase 3: SMPD3 (104574429); sphingomyelin phosphodiesterase 4: SMPD4 (104570427); ectonucleotide pyrophosphatase/phosphodiesterase family member 7: ENPP7 (104565947), 104579523.
- N-Acylsphingosine <=> Sphingomyelin. N-Acylsphingosine + Phosphatidylcholine <=> Sphingomyelin + 1,2-Diacyl-sn-glycerol (R08969, EC 2.7.8.27). Catalysed by sphingomyelin synthase / ceramide phosphoethanolamine synthase / phosphatidylethanolamine phospholipase C: SGMS2 (104578541).
- N-Acylsphingosine => Ceramide phosphoethanolamine. Phosphatidylethanolamine + N-Acylsphingosine <=> Ceramide phosphoethanolamine + 1,2-Diacyl-sn-glycerol (R13541, EC 2.7.8.48). Catalysed by sphingomyelin synthase / ceramide phosphoethanolamine synthase / phosphatidylethanolamine phospholipase C: SGMS2; ceramide phosphoethanolamine synthase / phosphatidylethanolamine phospholipase C: SAMD8 (104569124).
- Digalactosylceramide => Galactosylceramide. Digalactosylceramide + H2O <=> Galactosylceramide + D-Galactose (R04019, EC 3.2.1.22). Catalysed by alpha-galactosidase: GLA (104576117).
- Sulfatide => Galactosylceramide. Sulfatide + H2O <=> Galactosylceramide + Sulfate (R04856, EC 3.1.6.8). Catalysed by arylsulfatase A: ARSA (104579679).
- Digalactosylceramide => Digalactosylceramide sulfate. 3'-Phosphoadenylyl sulfate + Digalactosylceramide <=> Adenosine 3',5'-bisphosphate + Digalactosylceramide sulfate (R05105, EC 2.8.2.11). Catalysed by galactosylceramide sulfotransferase: GAL3ST1.
- Sphingosine => N-Acylsphingosine. Acyl-CoA + Sphingosine <=> CoA + N-Acylsphingosine (R01496, EC 2.3.1.291, 2.3.1.297, 2.3.1.298, 2.3.1.299). Catalysed by sphingoid base N-stearoyltransferase: CERS1; sphingoid base N-palmitoyltransferase: CERS6, CERS5; very-long-chain ceramide synthase: CERS4; very-long-chain ceramide synthase / ultra-long-chain ceramide synthase: CERS3.
- Sphingosine => Psychosine. UDP-alpha-D-galactose + Sphingosine <=> UDP + Psychosine (R01928, EC 2.4.1.47). Catalysed by ceramide galactosyltransferase: UGT8, 104573043.
- Psychosine => Sphingosine. Psychosine + H2O <=> D-Galactose + Sphingosine (R13179, EC 3.2.1.46). Catalysed by galactosylceramidase: GALC.
- Glucosylceramide => N-Acylsphingosine. Glucosylceramide + H2O <=> D-Glucose + N-Acylsphingosine (R01498, EC 3.2.1.45). Catalysed by glucosylceramidase: GBA1 (104571867), 104571868; non-lysosomal glucosylceramidase: GBA2 (104572654), 104574792.
- Lactosylceramide => Glucosylceramide. Lactosylceramide + H2O <=> Glucosylceramide + D-Galactose (R03355, EC 3.2.1.23). Catalysed by beta-galactosidase: GLB1 (104564960).
- Lactosylceramide => Lactosylceramide sulfate. 3'-Phosphoadenylyl sulfate + Lactosylceramide <=> Adenosine 3',5'-bisphosphate + Lactosylceramide sulfate (R12960, EC 2.8.2.11). Catalysed by galactosylceramide sulfotransferase: GAL3ST1.
- Lactosylceramide sulfate => Lactosylceramide. Lactosylceramide sulfate + H2O <=> Lactosylceramide + Sulfate (R12961, EC 3.1.6.8). Catalysed by arylsulfatase A: ARSA.
- Gangliotriaosylceramide-II3 sulfate => Lactosylceramide sulfate. Gangliotriaosylceramide-II3 sulfate + H2O <=> Lactosylceramide sulfate + N-Acetyl-D-galactosamine (R12963, EC 3.2.1.52). Catalysed by hexosaminidase: HEXB (104576128), HEXA (104576863).
- Sphingosine 1-phosphate => Sphingosine. Sphingosine 1-phosphate + H2O <=> Sphingosine + Orthophosphate (R06521, EC 3.1.3.4). Catalysed by phospholipid phosphatase: PLPP3, PLPP1, PLPP2; sphingosine-1-phosphate phosphatase 1: SGPP1; sphingosine-1-phosphate phosphotase 2: SGPP2.
- GM4 => Galactosylceramide. Galactosylceramide + N-Acetylneuraminate <=> GM4 + H2O (R04018, EC 3.2.1.18). Catalysed by sialidase-2/3/4: NEU2 (104573554), NEU4 (104577308).
- Globoside => alpha-D-Galactosyl-(1->4)-beta-D-galactosyl-(1->4)-beta-D-glucosyl-(1<->1)-ceramide. alpha-D-Galactosyl-(1->4)-beta-D-galactosyl-(1->4)-beta-D-glucosyl-(1<->1)-ceramide + N-Acetyl-D-galactosamine <=> Globoside + H2O (R04184, EC 3.2.1.52). Catalysed by hexosaminidase: HEXB, HEXA.
- alpha-D-Galactosyl-(1->4)-beta-D-galactosyl-(1->4)-beta-D-glucosyl-(1<->1)-ceramide => Lactosylceramide. alpha-D-Galactosyl-(1->4)-beta-D-galactosyl-(1->4)-beta-D-glucosyl-(1<->1)-ceramide + H2O <=> D-Galactose + Lactosylceramide (R03618, EC 3.2.1.22). Catalysed by alpha-galactosidase: GLA.
- D-Galactosyl-N-acetyl-D-galactosaminyl-(N-acetylneuraminyl)-D-galactosyl-D-glucosylceramide => N-Acetyl-D-galactosaminyl-(N-acetylneuraminyl)-D-galactosyl-D-glucosylceramide. D-Galactosyl-N-acetyl-D-galactosaminyl-(N-acetylneuraminyl)-D-galactosyl-D-glucosylceramide + H2O <=> N-Acetyl-D-galactosaminyl-(N-acetylneuraminyl)-D-galactosyl-D-glucosylceramide + D-Galactose (R04633, EC 3.2.1.23). Catalysed by beta-galactosidase: GLB1.
- N-Acetyl-D-galactosaminyl-(N-acetylneuraminyl)-D-galactosyl-D-glucosylceramide => GM3. N-Acetyl-D-galactosaminyl-(N-acetylneuraminyl)-D-galactosyl-D-glucosylceramide + H2O <=> GM3 + N-Acetyl-D-galactosamine (R04586, EC 3.2.1.52). Catalysed by hexosaminidase: HEXB, HEXA.
- GM3 => Lactosylceramide. Lactosylceramide + N-Acetylneuraminate <=> GM3 + H2O (R03491, EC 3.2.1.18). Catalysed by sialidase-2/3/4: NEU2, NEU4.
- GA1 => GA2. GA1 + H2O <=> GA2 + D-Galactose (R05112, EC 3.2.1.23). Catalysed by beta-galactosidase: GLB1.
- GA2 => Lactosylceramide. GA2 + H2O <=> Lactosylceramide + N-Acetyl-D-galactosamine (R03492, EC 3.2.1.52). Catalysed by hexosaminidase: HEXB, HEXA.
- D-Glucosylsphingosine => Sphingosine. D-Glucosylsphingosine + H2O <=> D-Glucose + Sphingosine (R13178, EC 3.2.1.45). Catalysed by glucosylceramidase: GBA1, 104571868; non-lysosomal glucosylceramidase: GBA2, 104574792.

Other genes on the map
- 104576253: proactivator polypeptide [K12382]
- GM2A (104570646): ganglioside GM2 activator [K12383]

Modules complete in this genome
- Lactosylceramide biosynthesis (M00066)
- Sphingosine biosynthesis (M00099)
- Sulfoglycolipids biosynthesis, ceramide/1-alkyl-2-acylglycerol => sulfatide/seminolipid (M00067)
- Ceramide biosynthesis (M00094)
